Organism: Setaria italica
Source: MapMan bin assignment (PLAZA 5.0)

Genes assigned to this bin (1):
- Seita.2G051700

MapMan bin: Coenzyme metabolism > iron-sulfur cluster assembly machinery > cytosolic CIA system > transfer phase > assembly factor (MMS19)
Identifier: 7.11.3.2.3
Parent bin: Coenzyme metabolism > iron-sulfur cluster assembly machinery > cytosolic CIA system > transfer phase
